# RNA processing > pre-mRNA splicing > spliceosome-associated non-snRNP MOS4-associated complex (MAC) > core components > component MOS4

Organism: Lonicera japonica
Source: MapMan bin assignment (PLAZA 5.0)

Genes assigned to this bin (1):
- Lj9A422G65

Identifier: 16.2.5.1.1
Parent bin: RNA processing > pre-mRNA splicing > spliceosome-associated non-snRNP MOS4-associated complex (MAC) > core components
